A KEGG organism pathway
Organism: Streptomyces castrisilvae (Prokaryotes > Bacteria > Actinomycetota > Streptomyces)
The steps and any description are KEGG's general ones. This genome's genes are matched to them by orthology.
Only part of this genome's gene assignments is listed here.

Reactions
- D-Glucuronolactone <=> D-Glucarate. D-Glucuronolactone + NAD+ + 2 H2O <=> D-Glucarate + NADH + H+ (R02957, EC 1.2.1.3). Catalysed by aldehyde dehydrogenase (NAD+): P8A18_21800.
- 2,5-Dioxopentanoate <=> 2-Oxoglutarate. 2,5-Dioxopentanoate + NADP+ + H2O <=> 2-Oxoglutarate + NADPH + H+ (R00264, EC 1.2.1.3). Catalysed by aldehyde dehydrogenase (NAD+): P8A18_21800.

This pathway is Ascorbate and aldarate metabolism - Streptomyces castrisilvae.
KEGG pathway scat00053
Class: Metabolism > Carbohydrate metabolism
